Pathway: Acarbose and validamycin biosynthesis - Orbus mooreae
KEGG pathway omo00525
Organism: Orbus mooreae (Prokaryotes > Bacteria > other Gammaproteobacteria > Orbus)
Genes are placed on KEGG's reference pathway by orthology. The organism may not use every step.
Class: Metabolism > Biosynthesis of other secondary metabolites

Reactions:
  D-Glucose 1-phosphate => dTDP-glucose. dTTP + D-Glucose 1-phosphate <=> Diphosphate + dTDP-glucose (R02328, EC 2.7.7.24). Catalysed by glucose-1-phosphate thymidylyltransferase: rfbA (RHO11_07540).
  dTDP-glucose => dTDP-4-oxo-6-deoxy-D-glucose. dTDP-glucose <=> dTDP-4-oxo-6-deoxy-D-glucose + H2O (R06513, EC 4.2.1.46). Catalysed by dTDP-glucose 4,6-dehydratase: rfbB (RHO11_07545).
